A KEGG organism pathway
Organism: Kocuria marina subsp. indica (Prokaryotes > Bacteria > Actinomycetota > Kocuria)
The steps and any description are KEGG's general ones. This genome's genes are matched to them by orthology.

Reaction sequence 1:
1. Pyruvate + Thiamin diphosphate => 2-(alpha-Hydroxyethyl)thiamine diphosphate. Pyruvate + Thiamin diphosphate <=> 2-(alpha-Hydroxyethyl)thiamine diphosphate + CO2 (R00014, EC 1.2.4.1). Catalysed by pyruvate dehydrogenase E1 component: aceE (KocCE7_05440), aceE (KocCE7_10630).
2. 2-(alpha-Hydroxyethyl)thiamine diphosphate + Enzyme N6-(lipoyl)lysine <=> [Dihydrolipoyllysine-residue acetyltransferase] S-acetyldihydrolipoyllysine + Thiamin diphosphate (R03270, EC 1.2.4.1). Catalysed by pyruvate dehydrogenase E1 component: aceE.
3. [Dihydrolipoyllysine-residue acetyltransferase] S-acetyldihydrolipoyllysine <=> Acetyl-CoA + Enzyme N6-(dihydrolipoyl)lysine. Acetyl-CoA + Enzyme N6-(dihydrolipoyl)lysine <=> CoA + [Dihydrolipoyllysine-residue acetyltransferase] S-acetyldihydrolipoyllysine (R02569, EC 2.3.1.12). Catalysed by pyruvate dehydrogenase E2 component (dihydrolipoyllysine-residue acetyltransferase): sucB (KocCE7_07570).
  Alternative to steps 1-3: Pyruvate => Acetyl-CoA. Pyruvate + CoA + NAD+ <=> Acetyl-CoA + CO2 + NADH + H+ (R00209, EC 1.2.1.104). Catalysed by pyruvate dehydrogenase E1 component: aceE; dihydrolipoyl dehydrogenase: lpdA (KocCE7_07565); pyruvate dehydrogenase E2 component (dihydrolipoyllysine-residue acetyltransferase): sucB.
4. Enzyme N6-(dihydrolipoyl)lysine <=> Enzyme N6-(lipoyl)lysine. Enzyme N6-(dihydrolipoyl)lysine + NAD+ <=> Enzyme N6-(lipoyl)lysine + NADH + H+ (R07618, EC 1.8.1.4). Catalysed by dihydrolipoyl dehydrogenase: lpdA.

Reaction sequence 2:
1. Acetyl-CoA <=> Acetyl phosphate. Acetyl-CoA + Orthophosphate <=> CoA + Acetyl phosphate (R00230, EC 2.3.1.8). Catalysed by phosphate acetyltransferase: KocCE7_00585.
2. Acetyl phosphate <=> Acetate. ATP + Acetate <=> ADP + Acetyl phosphate (R00315, EC 2.7.2.1). Catalysed by acetate kinase: KocCE7_00580.

Further reactions:
  Oxaloacetate <=> (S)-Malate. (S)-Malate + NAD+ <=> Oxaloacetate + NADH + H+ (R00342, EC 1.1.1.37). Catalysed by malate dehydrogenase: KocCE7_04025.
  Phosphoenolpyruvate => Pyruvate. ATP + Pyruvate <=> ADP + Phosphoenolpyruvate (R00200, EC 2.7.1.40). Catalysed by pyruvate kinase: pyk (KocCE7_06075).
  Acetyl phosphate => Acetate. Acetyl phosphate + H2O <=> Acetate + Orthophosphate (R00317, EC 3.6.1.7). Catalysed by acylphosphatase: KocCE7_01550.
  Acetate <=> Acetyl adenylate. ATP + Acetate <=> Diphosphate + Acetyl adenylate (R00316, EC 6.2.1.1). Catalysed by acetyl-CoA synthetase: KocCE7_01170, KocCE7_00795, acs (KocCE7_02290).
  Acetyl adenylate <=> Acetyl-CoA. Acetyl adenylate + CoA <=> AMP + Acetyl-CoA (R00236, EC 6.2.1.1). Catalysed by acetyl-CoA synthetase: KocCE7_01170, KocCE7_00795, acs.
  Acetyl-CoA => Acetoacetyl-CoA. 2 Acetyl-CoA <=> CoA + Acetoacetyl-CoA (R00238, EC 2.3.1.9). Catalysed by acetyl-CoA C-acetyltransferase: KocCE7_09040, KocCE7_01050.
  Acetyl-CoA => (S)-Malate. (S)-Malate + CoA <=> Acetyl-CoA + H2O + Glyoxylate (R00472, EC 2.3.3.9). Catalysed by malate synthase: aceB (KocCE7_10650).
  Pyruvate => Oxaloacetate. ATP + Pyruvate + HCO3- <=> ADP + Orthophosphate + Oxaloacetate (R00344, EC 6.4.1.1). Catalysed by pyruvate carboxylase: KocCE7_07910.
  Pyruvate => Acetate. Pyruvate + Ubiquinone + H2O <=> Acetate + Ubiquinol + CO2 (R03145, EC 1.2.5.1). Catalysed by pyruvate dehydrogenase (quinone): KocCE7_09385.
  Acetyl-CoA => Malonyl-CoA. ATP + Acetyl-CoA + HCO3- <=> ADP + Orthophosphate + Malonyl-CoA (R00742, EC 6.4.1.2). Catalysed by acetyl-CoA/propionyl-CoA/long-chain acyl-CoA carboxylase, biotin carboxylase, biotin carboxyl carrier protein: KocCE7_11490, KocCE7_09150.
  Acetyl-CoA => alpha-Isopropylmalate. alpha-Isopropylmalate + CoA <=> Acetyl-CoA + 3-Methyl-2-oxobutanoic acid + H2O (R01213, EC 2.3.3.13). Catalysed by 2-isopropylmalate synthase: leuA (KocCE7_06665).
  (R)-Lactate => Pyruvate. (R)-Lactate + Acceptor <=> Pyruvate + Reduced acceptor (R00297, EC 1.1.99.6). Catalysed by D-lactate dehydrogenase: KocCE7_02240.
  Phosphoenolpyruvate => Pyruvate. Nucleoside triphosphate + Pyruvate <=> NDP + Phosphoenolpyruvate (R02320, EC 2.7.1.40). Catalysed by pyruvate kinase: pyk.
  Oxaloacetate <=> Phosphoenolpyruvate. GTP + Oxaloacetate <=> GDP + Phosphoenolpyruvate + CO2 (R00431, EC 4.1.1.32). Catalysed by phosphoenolpyruvate carboxykinase (GTP): KocCE7_01515.
  Oxaloacetate <=> Phosphoenolpyruvate. ITP + Oxaloacetate <=> IDP + Phosphoenolpyruvate + CO2 (R00726, EC 4.1.1.32). Catalysed by phosphoenolpyruvate carboxykinase (GTP): KocCE7_01515.
  (S)-Malate <=> Fumarate. (S)-Malate <=> Fumarate + H2O (R01082, EC 4.2.1.2). Catalysed by fumarate hydratase, class II: KocCE7_09380.
  (S)-Malate <=> Oxaloacetate. (S)-Malate + FAD <=> Oxaloacetate + FADH2 (R01257, EC 1.1.5.4). Catalysed by malate dehydrogenase (quinone): KocCE7_05060.
  (S)-Lactate <=> Pyruvate. (S)-Lactate + NAD+ <=> Pyruvate + NADH + H+ (R00703, EC 1.1.1.27). Catalysed by L-lactate dehydrogenase: KocCE7_02520.
  Ethanol <=> Acetaldehyde. Ethanol + NADP+ <=> Acetaldehyde + NADPH + H+ (R00746, EC 1.1.1.2). Catalysed by alcohol dehydrogenase (NADP+): KocCE7_10660.
  Acetaldehyde <=> Acetate. Acetaldehyde + NADP+ + H2O <=> Acetate + NADPH + H+ (R00711, EC 1.2.1.-). Catalysed by aldehyde dehydrogenase: KocCE7_09105.
  Ethanol <=> Acetaldehyde. Ethanol + NAD+ <=> Acetaldehyde + NADH + H+ (R00754, EC 1.1.1.1). Catalysed by alcohol dehydrogenase, propanol-preferring: KocCE7_01210.

Compounds on the reference map, across all species:
Pyruvate; Acetyl-CoA; Acetate; Oxaloacetate; Succinate; Formate; Thiamin diphosphate; Phosphoenolpyruvate; Malonyl-CoA; Acetaldehyde; Fumarate; (S)-Malate; (S)-Lactate; Acetyl phosphate; (R)-Lactate; Acetoacetyl-CoA; (S)-Lactaldehyde; Ethanol; Methylglyoxal; (R)-Lactaldehyde; (R)-2-Hydroxybutane-1,2,4-tricarboxylate; (R)-2-Ethylmalate; alpha-Isopropylmalate; Acetylenedicarboxylate; (R)-S-Lactoylglutathione; 2-Hydroxyethylenedicarboxylate; 2-(alpha-Hydroxyethyl)thiamine diphosphate; Acetyl adenylate; 2-Propylmalate; Enzyme N6-(lipoyl)lysine; Enzyme N6-(dihydrolipoyl)lysine; [Dihydrolipoyllysine-residue acetyltransferase] S-acetyldihydrolipoyllysine

The pathway described above: Pyruvate metabolism - Kocuria marina subsp. indica
KEGG pathway kii00620
Class: Metabolism > Carbohydrate metabolism

Modules complete in this genome:
  Phosphate acetyltransferase-acetate kinase pathway, acetyl-CoA => acetate (M00579)
  Pyruvate oxidation, pyruvate => acetyl-CoA (M00307)

Related pathways:
  Glycolysis / Gluconeogenesis; Citrate cycle (TCA cycle); Fatty acid biosynthesis; Alanine, aspartate and glutamate metabolism; Glycine, serine and threonine metabolism; Valine, leucine and isoleucine biosynthesis; Lysine biosynthesis; Glyoxylate and dicarboxylate metabolism; Propanoate metabolism; Butanoate metabolism; Nicotinate and nicotinamide metabolism
